LNT-DEGRADATION in Oribacterium sp. NK2B42
Subsystem of Oribacterium_sp._NK2B42_[OrispNK2B42_FD]-draft (thh32/MiMiC2), a genome-scale metabolic model of Oribacterium sp. NK2B42. It holds 3 reactions and 6 genes.

1. ATP phosphohydrolase (disaccharide-importing) (rxn05598_c0), EC 3.6.3.18
   H2O [cytosol] + ATP [cytosol] + LACT [extracellular space] => Phosphate [cytosol] + H+ [cytosol] + ADP [cytosol] + LACT [cytosol]
   Genes: scaffold00004_49331_50434 or scaffold00015_17866_16967 or scaffold00015_16938_16129

2. ATP phosphohydrolase (disaccharide-importing) (rxn05608_c0), EC 7.5.2.1, 3.6.3.19
   H2O [cytosol] + ATP [cytosol] + Amylotriose [extracellular space] => Phosphate [cytosol] + H+ [cytosol] + ADP [cytosol] + Amylotriose [cytosol]
   Genes: scaffold00004_49331_50434 or scaffold00017_38486_39418 or scaffold00017_37395_38375
   MetaNetX MNXR101358

3. ATP phosphohydrolase (disaccharide-importing) (rxn10839_c0), EC 3.6.3.18
   H2O [cytosol] + ATP [cytosol] + TRHL [extracellular space] => Phosphate [cytosol] + H+ [cytosol] + ADP [cytosol] + TRHL [cytosol]
   Genes: scaffold00004_49331_50437